N(7)-methylguanine-tRNA biosynthesis in Euhalothece natronophila Z-M001

Class: tRNA modification. Proteins placed by automatic annotation (unreviewed entries).

Member: tRNA (guanine(46)-N(7))-methyltransferase (EC 2.1.1.33). Genes: trmB (FRE64_07530, A0A5B8NL92)
  guanosine(46) in tRNA + S-adenosyl-L-methionine = N(7)-methylguanosine(46) in tRNA + S-adenosyl-L-homocysteine [RHEA:42708]
